# Peptidoglycan biosynthesis - Edwardsiella ictaluri
KEGG pathway eic00550
Organism: Edwardsiella ictaluri (Prokaryotes > Bacteria > Enterobacteria > Edwardsiella)
Genes are placed on KEGG's reference pathway by orthology. The organism may not use every step.
Class: Metabolism > Glycan biosynthesis and metabolism

Peptidoglycan is a macromolecule made of long aminosugar strands cross-linked by short peptides. It forms the cell wall in bacteria surrounding the cytoplasmic membrane. The glycan strands are typically comprised of repeating N-acetylglucosamine (GlcNAc) and N-acetylmuramic acid (MurNAc) disaccharides. Each MurNAc is linked to a peptide of three to five amino acid residues. Disaccharide subunits are first assembled on the cytoplasmic side of the bacterial membrane on a polyisoprenoid anchor (lipid I and II). Polymerization of disaccharide subunits by transglycosylases and cross-linking of glycan strands by transpeptidases occur on the other side of the membrane. Bacterial cell wall biosynthesis inhibitors form a major class of antibiotics.

## Reactions
UDP-N-acetyl-alpha-D-glucosamine => UDP-N-acetyl-3-(1-carboxyvinyl)-D-glucosamine. Phosphoenolpyruvate + UDP-N-acetyl-alpha-D-glucosamine <=> UDP-N-acetyl-3-(1-carboxyvinyl)-D-glucosamine + Orthophosphate (R00660, EC 2.5.1.7). Catalysed by UDP-N-acetylglucosamine 1-carboxyvinyltransferase: NT01EI_0586.
UDP-N-acetyl-3-(1-carboxyvinyl)-D-glucosamine => UDP-N-acetylmuramate. UDP-N-acetylmuramate + NAD+ <=> UDP-N-acetyl-3-(1-carboxyvinyl)-D-glucosamine + NADH + H+ (R03191, EC 1.3.1.98). Catalysed by UDP-N-acetylmuramate dehydrogenase: NT01EI_0160.
UDP-N-acetylmuramate => UDP-N-acetylmuramoyl-L-alanine. ATP + UDP-N-acetylmuramate + L-Alanine <=> ADP + Orthophosphate + UDP-N-acetylmuramoyl-L-alanine (R03193, EC 6.3.2.8). Catalysed by UDP-N-acetylmuramate--alanine ligase: NT01EI_0737.
UDP-N-acetylmuramoyl-L-alanine => UDP-N-acetylmuramoyl-L-alanyl-D-glutamate. ATP + UDP-N-acetylmuramoyl-L-alanine + D-Glutamate <=> ADP + Orthophosphate + UDP-N-acetylmuramoyl-L-alanyl-D-glutamate (R02783, EC 6.3.2.9). Catalysed by UDP-N-acetylmuramoylalanine--D-glutamate ligase: NT01EI_0734.
UDP-N-acetylmuramoyl-L-alanyl-gamma-D-glutamyl-L-lysine + D-Alanyl-D-alanine => UDPMurNAc(oyl-L-Ala-D-gamma-Glu-L-Lys-D-Ala-D-Ala). ATP + UDP-N-acetylmuramoyl-L-alanyl-gamma-D-glutamyl-L-lysine + D-Alanyl-D-alanine <=> ADP + Orthophosphate + UDPMurNAc(oyl-L-Ala-D-gamma-Glu-L-Lys-D-Ala-D-Ala) (R04573, EC 6.3.2.10). Catalysed by UDP-N-acetylmuramoyl-tripeptide--D-alanyl-D-alanine ligase: NT01EI_0732.
UDPMurNAc(oyl-L-Ala-D-gamma-Glu-L-Lys-D-Ala-D-Ala) + di-trans,poly-cis-Undecaprenyl phosphate => MurAc(oyl-L-Ala-D-gamma-Glu-L-Lys-D-Ala-D-Ala)-diphospho-undecaprenol. UDPMurNAc(oyl-L-Ala-D-gamma-Glu-L-Lys-D-Ala-D-Ala) + di-trans,poly-cis-Undecaprenyl phosphate <=> UMP + MurAc(oyl-L-Ala-D-gamma-Glu-L-Lys-D-Ala-D-Ala)-diphospho-undecaprenol (R05629, EC 2.7.8.13). Catalysed by phospho-N-acetylmuramoyl-pentapeptide-transferase: NT01EI_0733.
MurAc(oyl-L-Ala-D-gamma-Glu-L-Lys-D-Ala-D-Ala)-diphospho-undecaprenol => Undecaprenyl-diphospho-N-acetylmuramoyl-(N-acetylglucosamine)-L-alanyl-gamma-D-glutamyl-L-lysyl-D-alanyl-D-alanine. MurAc(oyl-L-Ala-D-gamma-Glu-L-Lys-D-Ala-D-Ala)-diphospho-undecaprenol + UDP-N-acetyl-alpha-D-glucosamine <=> Undecaprenyl-diphospho-N-acetylmuramoyl-(N-acetylglucosamine)-L-alanyl-gamma-D-glutamyl-L-lysyl-D-alanyl-D-alanine + UDP (R05662, EC 2.4.1.227). Catalysed by UDP-N-acetylglucosamine--N-acetylmuramyl-(pentapeptide) pyrophosphoryl-undecaprenol N-acetylglucosamine transferase: NT01EI_0736.
UDP-N-acetylmuramoyl-L-alanyl-D-glutamate => UDP-N-acetylmuramoyl-L-alanyl-gamma-D-glutamyl-meso-2,6-diaminopimelate. ATP + UDP-N-acetylmuramoyl-L-alanyl-D-glutamate + meso-2,6-Diaminoheptanedioate <=> ADP + Orthophosphate + UDP-N-acetylmuramoyl-L-alanyl-gamma-D-glutamyl-meso-2,6-diaminopimelate (R02788, EC 6.3.2.13). Catalysed by UDP-N-acetylmuramoyl-L-alanyl-D-glutamate--2,6-diaminopimelate ligase: NT01EI_0731.
UDP-N-acetylmuramoyl-L-alanyl-gamma-D-glutamyl-meso-2,6-diaminopimelate + D-Alanyl-D-alanine => UDP-N-acetylmuramoyl-L-alanyl-D-glutamyl-6-carboxy-L-lysyl-D-alanyl-D-alanine. ATP + UDP-N-acetylmuramoyl-L-alanyl-gamma-D-glutamyl-meso-2,6-diaminopimelate + D-Alanyl-D-alanine <=> ADP + Orthophosphate + UDP-N-acetylmuramoyl-L-alanyl-D-glutamyl-6-carboxy-L-lysyl-D-alanyl-D-alanine (R04617, EC 6.3.2.10). Catalysed by UDP-N-acetylmuramoyl-tripeptide--D-alanyl-D-alanine ligase: NT01EI_0732.
UDP-N-acetylmuramoyl-L-alanyl-D-glutamyl-6-carboxy-L-lysyl-D-alanyl-D-alanine + di-trans,poly-cis-Undecaprenyl phosphate => Undecaprenyl-diphospho-N-acetylmuramoyl-L-alanyl-D-glutamyl-meso-2,6-diaminopimeloyl-D-alanyl-D-alanine. UDP-N-acetylmuramoyl-L-alanyl-D-glutamyl-6-carboxy-L-lysyl-D-alanyl-D-alanine + di-trans,poly-cis-Undecaprenyl phosphate <=> UMP + Undecaprenyl-diphospho-N-acetylmuramoyl-L-alanyl-D-glutamyl-meso-2,6-diaminopimeloyl-D-alanyl-D-alanine (R05630, EC 2.7.8.13). Catalysed by phospho-N-acetylmuramoyl-pentapeptide-transferase: NT01EI_0733.
Undecaprenyl-diphospho-N-acetylmuramoyl-L-alanyl-D-glutamyl-meso-2,6-diaminopimeloyl-D-alanyl-D-alanine => Undecaprenyl-diphospho-N-acetylmuramoyl-(N-acetylglucosamine)-L-alanyl-D-glutamyl-meso-2,6-diaminopimeloyl-D-alanyl-D-alanine. Undecaprenyl-diphospho-N-acetylmuramoyl-L-alanyl-D-glutamyl-meso-2,6-diaminopimeloyl-D-alanyl-D-alanine + UDP-N-acetyl-alpha-D-glucosamine <=> Undecaprenyl-diphospho-N-acetylmuramoyl-(N-acetylglucosamine)-L-alanyl-D-glutamyl-meso-2,6-diaminopimeloyl-D-alanyl-D-alanine + UDP (R05032, EC 2.4.1.227). Catalysed by UDP-N-acetylglucosamine--N-acetylmuramyl-(pentapeptide) pyrophosphoryl-undecaprenol N-acetylglucosamine transferase: NT01EI_0736.
UDP-N-acetyl-3-(1-carboxyvinyl)-D-glucosamine => UDP-N-acetylmuramate. UDP-N-acetylmuramate + NADP+ <=> UDP-N-acetyl-3-(1-carboxyvinyl)-D-glucosamine + NADPH + H+ (R03192, EC 1.3.1.98). Catalysed by UDP-N-acetylmuramate dehydrogenase: NT01EI_0160.
D-Alanine <=> D-Alanyl-D-alanine. ATP + 2 D-Alanine <=> ADP + Orthophosphate + D-Alanyl-D-alanine (R01150, EC 6.3.2.4). Catalysed by D-alanine-D-alanine ligase: NT01EI_0738, NT01EI_3744.
trans,trans-Farnesyl diphosphate => di-trans,poly-cis-Undecaprenyl diphosphate. trans,trans-Farnesyl diphosphate + 8 Isopentenyl diphosphate <=> di-trans,poly-cis-Undecaprenyl diphosphate + 8 Diphosphate (R06447, EC 2.5.1.31). Catalysed by undecaprenyl diphosphate synthase: NT01EI_0843.
di-trans,poly-cis-Undecaprenyl diphosphate => di-trans,poly-cis-Undecaprenyl phosphate. di-trans,poly-cis-Undecaprenyl diphosphate + H2O <=> di-trans,poly-cis-Undecaprenyl phosphate + Orthophosphate (R05627, EC 3.6.1.27). Catalysed by undecaprenyl-diphosphatase: NT01EI_0530; undecaprenyl-diphosphatase: NT01EI_2539.

## Other genes on the map
NT01EI_0610: monofunctional biosynthetic peptidoglycan transglycosylase, putative [K03814; EC 2.4.99.28]
NT01EI_3630: penicillin-binding protein 1A, putative [K05366; EC 2.4.99.28, 3.4.16.4]
NT01EI_0794: penicillin-binding protein 1B, putative [K05365; EC 2.4.99.28, 3.4.16.4]
NT01EI_0735: cell division protein FtsW, putative [K03588; EC 2.4.99.28]
NT01EI_2943: rod shape-determining protein RodA, putative [K05837; EC 2.4.99.28]
NT01EI_1748: penicillin-binding protein 2, putative [K05515; EC 3.4.16.4]
NT01EI_2942: penicillin-binding protein 2, putative [K05515; EC 3.4.16.4]
NT01EI_0730: peptidoglycan synthetase FtsI, putative [K03587; EC 3.4.16.4]
NT01EI_1447: Penicillin binding protein, transpeptidase domain protein [K03587; EC 3.4.16.4]
NT01EI_0991: D-alanyl-D-alanine carboxypeptidase DacD, putative [K07258; EC 3.4.16.4]
NT01EI_2543: D-alanyl-D-alanine carboxypeptidase family protein [K07258; EC 3.4.16.4]
NT01EI_2945: D-alanyl-D-alanine carboxypeptidase family protein [K07258; EC 3.4.16.4]
NT01EI_0455: D-alanyl-D-alanine carboxypeptidase/D-alanyl-D-alanine-endopeptidase, putative [K07259; EC 3.4.16.4, 3.4.21.-]
